Pathway: Glycerolipid metabolism - Epidermidibacterium keratini
KEGG pathway eke00561
Organism: Epidermidibacterium keratini (Prokaryotes > Bacteria > Actinomycetota > Epidermidibacterium)
Projected from a reference pathway through KEGG orthologs, so not all of it need apply to this organism.
Class: Metabolism > Lipid metabolism

Reactions
1-Acyl-sn-glycerol 3-phosphate => Phosphatidate. Phosphatidate + CoA <=> 1-Acyl-sn-glycerol 3-phosphate + Acyl-CoA (R02241, EC 2.3.1.51). Catalysed by 1-acyl-sn-glycerol-3-phosphate acyltransferase: EK0264_17520, EK0264_02000, EK0264_16950, EK0264_18345.
1,2-Diacyl-sn-glycerol => Triacylglycerol. Triacylglycerol + CoA <=> 1,2-Diacyl-sn-glycerol + Acyl-CoA (R02251, EC 2.3.1.20). Catalysed by wax synthase / diacylglycerol O-acyltransferase: EK0264_15620.
sn-Glycerol 3-phosphate => Glycerol. sn-Glycerol 3-phosphate + H2O <=> Glycerol + Orthophosphate (R00841, EC 3.1.3.21). Catalysed by glycerol-1-phosphatase: EK0264_00610.
Glycerol => sn-Glycerol 3-phosphate. ATP + Glycerol <=> ADP + sn-Glycerol 3-phosphate (R00847, EC 2.7.1.30). Catalysed by glycerol kinase: glpK (EK0264_01995).
D-Glyceraldehyde <=> D-Glycerate. D-Glyceraldehyde + NAD+ + H2O <=> D-Glycerate + NADH + H+ (R01752, EC 1.2.1.3). Catalysed by aldehyde dehydrogenase (NAD+): EK0264_04455.
D-Glycerate => 2-Phospho-D-glycerate. D-Glycerate + ATP <=> 2-Phospho-D-glycerate + ADP (R08572, EC 2.7.1.165). Catalysed by glycerate 2-kinase: EK0264_12535, EK0264_02180.
